Hexose metabolism in Halalkalibacter hemicellulosilyticusJCM 9152

Class: Carbohydrate metabolism. Proteins placed by automatic annotation (unreviewed entries).

Member: aldose 1-epimerase (EC 5.1.3.3). Genes: JCM9152_3797 (W4QJK2)
  alpha-D-glucose = beta-D-glucose [RHEA:10264]
